# Bacterial secretion system - Sinorhizobium sp. CCBAU 05631
KEGG pathway sino03070
Organism: Sinorhizobium sp. CCBAU 05631 (Prokaryotes > Bacteria > Alphaproteobacteria > Sinorhizobium)
Projected from a reference pathway through KEGG orthologs, so not all of it need apply to this organism.
Class: Environmental Information Processing > Membrane transport

Gram-negative bacteria secrete a wide range of proteins whose functions include biogenesis of organelles, such as pilli and flagella, nutrient acquisition, virulence, and efflux of drugs and other toxins. Six distinct secretion systems have been shown to mediate protein export through the inner and outer membranes of Gram-negative bacteria. These pathways are highly conserved throughout the Gram-negative bacterial species. In Gram-positive bacteria, secreted proteins are commonly translocated across the single membrane by the Sec pathway or the two-arginine (Tat) pathway.

Genes:
* SS05631_c12970: Type I secretion outer membrane protein, TolC precursor [K12340]
* SS05631_a45460: Type III secretion bridge between inner and outermembrane lipoprotein [K03222]
* SS05631_a45380: Type III secretion inner membrane protein [K03226]
* SS05631_a45370: Type III secretion inner membrane protein [K03227]
* SS05631_a45360: Type III secretion inner membrane protein [K03228]
* SS05631_a45350: Type III secretion inner membrane protein [K03229]
* SS05631_a45300: Type III secretion inner membrane channel protein [K03230]
* SS05631_a45430: Flagellum-specific ATP synthase FliI [K03224; EC 7.4.2.8]
* SS05631_a45390: Type III secretion inner membrane protein [K03225]
* SS05631_c01960: protein-export membrane protein SecD [K12257]
* SS05631_c13250: protein-export membrane protein SecD [K12257]
* SS05631_c11140: Preprotein translocase subunit SecE [K03073]
* SS05631_c12190: Preprotein translocase subunit SecG [K03075]
* SS05631_c11480: Preprotein translocase secY subunit [K03076]
* SS05631_c13240: Preprotein translocase subunit YajC [K03210]
* SS05631_c00830: Inner membrane protein translocase component YidC, long form [K03217]
* SS05631_c30070: protein export cytoplasm protein SecA ATPase RNA helicase [K03070; EC 7.4.2.8]
* SS05631_c36540: Signal recognition particle receptor protein FtsY (alpha subunit) [K03110]
* SS05631_c37750: protein export cytoplasm chaperone protein [K03071]
* SS05631_c36590: Signal recognition particle, subunit Ffh SRP54 [K03106; EC 3.6.5.4]
* SS05631_c13130: Twin-arginine translocation protein TatA [K03116]
* SS05631_c13140: Twin-arginine translocation protein TatB [K03117]
* SS05631_c13150: Twin-arginine translocation protein TatC [K03118]
* SS05631_a44710: Major pilus subunit of type IV secretion complex (VirB2) [K03197]
* SS05631_a44700: Inner membrane protein forms channel for type IV secretion of T-DNA complex, VirB3 [K03198]
* SS05631_a44630: Forms the bulk of type IV secretion complex that spans outer membrane and periplasm (VirB9) [K03204]
* SS05631_a44650: Integral inner membrane protein of type IV secretion complex (VirB6) [K03201]
* SS05631_a44640: Inner membrane protein forms channel for type IV secretion of T-DNA complex (VirB8) [K03203]
* SS05631_a44620: Inner membrane protein forms channel for type IV secretion of T-DNA complex (VirB10) [K03195]
* SS05631_a44690: ATPase provides energy for both assembly of type IV secretion complex [K03199; EC 7.4.2.8]
* SS05631_a44610: ATPase provides energy for both assembly of type IV secretion complex [K03196; EC 7.4.2.8]
* SS05631_a49270: Conjugal transfer protein traG [K03205; EC 7.4.2.8]
* SS05631_a44600: Type IV secretion system protein VirD4 [K03205; EC 7.4.2.8]
